Organism: Candidatus Formimonas warabiya. Proteins placed by automatic annotation (unreviewed entries).

Member: phenylacetate--CoA ligase (EC 6.2.1.30). Genes: DCMF_12880 (A0A3G1KSY2), DCMF_24455 (A0A3G1L267)
  2-phenylacetate + ATP + CoA = phenylacetyl-CoA + AMP + diphosphate [RHEA:20956]

Pathway: phenylacetate degradation (aromatic compound metabolism) in Candidatus Formimonas warabiya.
